CRISPR-Cas system in Rivularia PCC 7116

Genome GCF_000316665.1 (Cyanobacteriota); 17 of 46 orthologous groups present.

- Cmr4, CRISPR-Cas system type III CMR-effector complex subunit Cmr4, RAMP superfamily Cas7 group (COG1336): RIV7116_RS24005 (WP_015120922.1, 269 aa)
- Csm3, CRISPR-Cas system type III CSM-effector complex subunit Csm3, RAMP superfamily Cas7 group (COG1337): RIV7116_RS16520 (WP_015119437.1, 238 aa), RIV7116_RS16535 (WP_015119440.1, 287 aa), RIV7116_RS16540 (WP_015119441.1, 325 aa), RIV7116_RS16550 (WP_015119443.1, 355 aa)
- Cas2, CRISPR/Cas system-associated endoribonuclease Cas2 (COG1343): RIV7116_RS01130 (WP_015116416.1, 90 aa), RIV7116_RS23910 (WP_015120904.1, 91 aa)
- Cas10, CRISPR/Cas system-associated protein Cas10, large subunit of type III CRISPR-Cas systems, contains HD superfamily nuclease domain (COG1353): RIV7116_RS16515 (WP_015119436.1, 796 aa), RIV7116_RS23995 (WP_015120920.1, 621 aa)
- Cas4, CRISPR/Cas system-associated exonuclease Cas4, RecB family (COG1468): RIV7116_RS01110 (WP_015116415.1, 197 aa)
- Cas1, CRISPR-Cas system-associated integrase Cas1 (COG1518): RIV7116_RS23905 (WP_015120903.1, 374 aa)
- Cmr6, CRISPR/Cas system CMR subunit Cmr6, Cas7 group, RAMP superfamily (COG1604): RIV7116_RS24015 (WP_015120924.1, 558 aa)
- Cas5, CRISPR/Cas system-associated protein Cas5, RAMP superfamily (COG1688): RIV7116_RS11795 (WP_015118526.1, 212 aa)
- Cmr3, CRISPR-Cas system type III CMR-effector complex subunit Cmr3, RAMP superfamily Cas5 group (COG1769): RIV7116_RS24000 (WP_015120921.1, 380 aa)
- Csa3, CRISPR-associated protein Csa3, CARF domain (COG3415): RIV7116_RS00050 (WP_015116203.1, 155 aa), RIV7116_RS04280 (WP_015117034.1, 370 aa), RIV7116_RS31235 (WP_015122338.1, 332 aa), RIV7116_RS36750 (WP_232435754.1, 84 aa)
- Csm6, CRISPR-Cas system-associated protein Csm6, contains CARF domain (COG4006): RIV7116_RS24020 (WP_015120925.1, 379 aa)
- Cas6a, CRISPR/Cas system endoribonuclease Cas6, RAMP superfamily (COG5551): RIV7116_RS01105 (WP_015116414.1, 280 aa), RIV7116_RS16570 (WP_015119447.1, 370 aa)
- Cas10d, CRISPR-Cas system type I-D effector complex large subunit Cas10d/Csc3, contains HD superfamily nuclease domain (COG5930): RIV7116_RS01090 (WP_015116411.1, 1137 aa)
- Cas8b3, CRISPR-Cas system type I-B effector complex large subunit Cas8b3 (COG5940): RIV7116_RS11785 (WP_015118524.1, 525 aa)
- Csc1gr5, CRISPR-Cas system type I-D effector complex subunit Csc1, RAMP superfamily Cas5 group (COG5947): RIV7116_RS01100 (WP_015116413.1, 243 aa)
- Csc2gr7, CRISPR-Cas system type I-D effector complex subunit Csc2, RAMP superfamily Cas7 group (COG5948): RIV7116_RS01095 (WP_015116412.1, 347 aa)
- Csx10gr5, CRISPR-Cas system type II-D effector complex subunit Csx10, RAMP superfamily Cas5 group (COG5950): RIV7116_RS16525 (WP_015119438.1, 418 aa)
Not found in this genome: Cas3 (COG1203), Csm5 (COG1332), Cmr1 (COG1367), Csm2 (COG1421), Csx1 (COG1517), Csm4 (COG1567), Cas6 (COG1583), Cas7 (COG1857), Cas3 (COG2254), Cmr5 (COG3337), Cas9 (COG3513), Cas7 (COG3649), Cas4 (COG4343), Cas12a (COG5931), Cas3f (COG5932), Cas5f (COG5933), Cas6e (COG5934), Cas6f (COG5935), Cas7f (COG5936), Cas8a4 (COG5937), Cas8b1 (COG5938), Cas8b2 (COG5939), Cas8c (COG5941), Cas8e (COG5942), Cas8f (COG5943), Cas8g1 (COG5944), Csb1gr7 (COG5945), Csb5gr5 (COG5946), Cse2gr11 (COG5949)
